EMBL GEMs Chlamydia avium 10DC88: Glycolysis / Gluconeogenesis
Organism: Chlamydia avium 10DC88
19 reactions and 16 genes.
The model file names no subsystems; reactions are grouped by the subsystem or pathway that their identifiers have in BiGG, VMH, KEGG or MetaCyc, so a group may be only a fragment of its pathway.

- D-Glycerate 2-phosphate <-> H2O + Phosphoenolpyruvate in the cytosol. Enolase (EC 4.2.1.11), encoded by WP_038500928.1.
- ADP + H+ + Phosphoenolpyruvate -> ATP + Pyruvate in the cytosol. Pyruvate kinase (EC 2.7.1.40), encoded by WP_038500598.1.
- D-Glucose 1-phosphate + H2O -> D-Glucose + Phosphate in the periplasm. Glucose-1-phosphatase (EC 3.1.3.10), encoded by WP_020355839.1.
- NAD+ + Dihydrolipolprotein -> H+ + NADH + Lipoylprotein in the cytosol. Glycine-cleavage complex (EC 1.8.1.4), encoded by WP_038500896.1.
- ATP + D-Glucose -> ADP + D-Glucose 6-phosphate + H+ in the cytosol. Hexokinase (D-glucose:ATP) (EC 2.7.1.2), no gene assigned.
- D-Glucose 6-phosphate <-> D-Fructose 6-phosphate in the cytosol. Glucose-6-phosphate isomerase (EC 5.3.1.9), encoded by WP_038500676.1.
- ATP + D-Fructose 6-phosphate -> ADP + D-Fructose 1,6-bisphosphate + H+ in the cytosol. Phosphofructokinase (EC 2.7.1.11), encoded by WP_020356282.1.
- D-Fructose 1,6-bisphosphate <-> Dihydroxyacetone phosphate + Glyceraldehyde 3-phosphate in the cytosol. Fructose-bisphosphate aldolase (EC 4.1.2.13), encoded by WP_038500387.1.
- Dihydroxyacetone phosphate <-> Glyceraldehyde 3-phosphate in the cytosol. Triose-phosphate isomerase (EC 5.3.1.1), encoded by WP_020355766.1 or WP_038500115.1.
- Glyceraldehyde 3-phosphate + NAD+ + Phosphate <-> 3-Phospho-D-glyceroyl phosphate + H+ + NADH in the cytosol. Glyceraldehyde-3-phosphate dehydrogenase (EC 1.2.1.59), encoded by WP_020355821.1.
- 3-Phospho-D-glycerate + ATP <-> 3-Phospho-D-glyceroyl phosphate + ADP in the cytosol. Phosphoglycerate kinase (EC 2.7.2.3), encoded by WP_020355766.1.
- D-Fructose 6-phosphate + Diphosphate -> D-Fructose 1,6-bisphosphate + H+ + Phosphate in the cytosol. Phosphofructokinase (ppi-dependent (EC 2.7.1.90), encoded by WP_038500498.1.
- GTP + Oxaloacetate -> CO2 + GDP + Phosphoenolpyruvate in the cytosol. PEPCK re (EC 4.1.1.32), encoded by WP_020355608.1.
- D-Glycerate 2-phosphate <-> 3-Phospho-D-glycerate in the cytosol. Phosphoglycerate mutase (EC 5.4.2.12), encoded by WP_020355596.1.
- Glycogen -> Branching glycogen in the cytosol. 1,4-alpha-glucan branching enzyme (glycogen -> bglycogen) (EC 2.4.1.18), encoded by WP_038500073.1.
- Branching glycogen -> Glycogen in the cytosol. Glycogen debranching enzyme (bglycogen -> glycogen) (EC 2.4.1.18), no gene assigned.
- Glycogen + Phosphate -> D-Glucose 1-phosphate in the cytosol. Glycogen phosphorylase, encoded by WP_038500073.1 or WP_038500335.1.
- ATP + D-Glucose 1-phosphate + H+ -> ADPglucose + Diphosphate in the cytosol. Glucose-1-phosphate adenylyltransferase (EC 2.7.7.27), encoded by WP_020355839.1.
- ADPglucose -> ADP + Glycogen + H+ in the cytosol. Glycogen synthase (ADPGlc) (EC 2.4.1.21), encoded by WP_020356508.1.

Genes: WP_038500928.1, WP_038500387.1, WP_020355839.1, WP_020355821.1, WP_038500896.1, WP_038500073.1, WP_038500335.1, WP_020356508.1, WP_020355608.1, WP_020356282.1, WP_038500498.1, WP_038500676.1, WP_020355766.1, WP_020355596.1, WP_038500598.1, WP_038500115.1